L-cysteine biosynthesis in Tenacibaculum adriaticum

Class: Amino-acid biosynthesis. Proteins placed by automatic annotation (unreviewed entries).

Sub-pathway: L-cysteine from L-serine
Step 2 of 2: cysteine synthase (EC 2.5.1.47). Genes: C7447_10179 (A0A5S5DU95)
  O-acetyl-L-serine + hydrogen sulfide = L-cysteine + acetate [RHEA:14829]
